Pathway: Riboflavin metabolism - Beijerinckia indica
KEGG pathway bid00740
Organism: Beijerinckia indica (Prokaryotes > Bacteria > Alphaproteobacteria > Beijerinckia)
The steps and any description are KEGG's general ones. This genome's genes are matched to them by orthology.
Class: Metabolism > Metabolism of cofactors and vitamins

Riboflavin biosynthesis, plants and bacteria, GTP => riboflavin/FMN/FAD (module M00125, partly present):
1. GTP => 2,5-Diamino-6-(5-phospho-D-ribosylamino)pyrimidin-4(3H)-one. GTP + 4 H2O <=> Formate + 2,5-Diamino-6-(5-phospho-D-ribosylamino)pyrimidin-4(3H)-one + 2 Orthophosphate (R00425, EC 3.5.4.25). Catalysed by 3,4-dihydroxy 2-butanone 4-phosphate synthase / GTP cyclohydrolase II: Bind_0944.
2. 2,5-Diamino-6-(5-phospho-D-ribosylamino)pyrimidin-4(3H)-one => 5-Amino-6-(5'-phosphoribosylamino)uracil. 2,5-Diamino-6-(5-phospho-D-ribosylamino)pyrimidin-4(3H)-one + H2O <=> 5-Amino-6-(5'-phosphoribosylamino)uracil + Ammonia (R03459, EC 3.5.4.26). Catalysed by diaminohydroxyphosphoribosylaminopyrimidine deaminase / 5-amino-6-(5-phosphoribosylamino)uracil reductase: Bind_1226.
3. 5-Amino-6-(5'-phosphoribosylamino)uracil => 5-Amino-6-(5'-phospho-D-ribitylamino)uracil. 5-Amino-6-(5'-phospho-D-ribitylamino)uracil + NADP+ <=> 5-Amino-6-(5'-phosphoribosylamino)uracil + NADPH + H+ (R03458, EC 1.1.1.193). Catalysed by diaminohydroxyphosphoribosylaminopyrimidine deaminase / 5-amino-6-(5-phosphoribosylamino)uracil reductase: Bind_1226.
4. 5-Amino-6-(5'-phospho-D-ribitylamino)uracil => 5-Amino-6-(1-D-ribitylamino)uracil. Reaction R07280. No gene is listed for this step.
5. New starting compound: D-Ribulose 5-phosphate => L-3,4-Dihydroxybutan-2-one 4-phosphate. D-Ribulose 5-phosphate <=> L-3,4-Dihydroxybutan-2-one 4-phosphate + Formate (R07281, EC 4.1.99.12). Catalysed by 3,4-dihydroxy 2-butanone 4-phosphate synthase: Bind_2627; 3,4-dihydroxy 2-butanone 4-phosphate synthase / GTP cyclohydrolase II: Bind_0944.
6. 5-Amino-6-(1-D-ribitylamino)uracil + L-3,4-Dihydroxybutan-2-one 4-phosphate => 6,7-Dimethyl-8-(D-ribityl)lumazine. 5-Amino-6-(1-D-ribitylamino)uracil + L-3,4-Dihydroxybutan-2-one 4-phosphate <=> 6,7-Dimethyl-8-(D-ribityl)lumazine + 2 H2O + Orthophosphate (R04457, EC 2.5.1.78). Catalysed by 6,7-dimethyl-8-ribityllumazine synthase: Bind_0206.
7. 6,7-Dimethyl-8-(D-ribityl)lumazine => Riboflavin. 2 6,7-Dimethyl-8-(D-ribityl)lumazine <=> Riboflavin + 5-Amino-6-(1-D-ribitylamino)uracil (R00066, EC 2.5.1.9). Catalysed by riboflavin synthase: Bind_1227.
8. Riboflavin => FMN. ATP + Riboflavin <=> ADP + FMN (R00549, EC 2.7.1.26). Catalysed by riboflavin kinase / FMN adenylyltransferase: Bind_1327.
9. FMN => FAD. ATP + FMN <=> Diphosphate + FAD (R00161, EC 2.7.7.2). Catalysed by riboflavin kinase / FMN adenylyltransferase: Bind_1327.

Further reactions:
* FMN => Riboflavin. FMN + H2O <=> Riboflavin + Orthophosphate (R00548, EC 3.1.3.2). Catalysed by acid phosphatase (class A): Bind_2143.
* Reduced FMN => Dimethylbenzimidazole. Reduced FMN + Oxygen <=> Dimethylbenzimidazole + D-Erythrose 4-phosphate + H2O (R09083, EC 1.13.11.79). Catalysed by 5,6-dimethylbenzimidazole synthase: Bind_0168.

Compounds on the reference map, across all species:
FAD; GTP; FMN; D-Ribulose 5-phosphate; Dimethylallyl diphosphate; Riboflavin; Ribitol; Reduced riboflavin; 5-Amino-6-(5'-phosphoribosylamino)uracil; 2,5-Diamino-6-(5-phospho-D-ribosylamino)pyrimidin-4(3H)-one; FADH2; Prenol; Lumichrome; Reduced FMN; Dimethylbenzimidazole; 6,7-Dimethyl-8-(D-ribityl)lumazine; 5-Amino-6-(5'-phospho-D-ribitylamino)uracil; 5-Amino-6-(1-D-ribitylamino)uracil; 7-Hydroxy-6-methyl-8-ribityllumazine; L-3,4-Dihydroxybutan-2-one 4-phosphate; 2-Amino-5-formylamino-6-(5-phospho-D-ribosylamino)pyrimidin-4(3H)-one; 2,5-Diamino-6-(5-phospho-D-ribitylamino)pyrimidin-4(3H)-one; Dimethylallyl phosphate; Prenylated FMNH2

Related pathways:
* Pentose phosphate pathway; Pentose and glucuronate interconversions; Purine metabolism; Porphyrin metabolism; Terpenoid backbone biosynthesis
